Protoheme biosynthesis in Hydrogenophaga crocea

Class: Porphyrin-containing compound metabolism. Proteins placed by automatic annotation (unreviewed entries).

Sub-pathway: protoheme from protoporphyrin-IX
Step 1 of 1: protoporphyrin ferrochelatase (EC 4.98.1.1); coproporphyrin ferrochelatase (EC 4.99.1.9). Genes: hemH (G9Q37_04605, A0A6G8IEG8)
  heme b + 2 H(+) = protoporphyrin IX + Fe(2+) [RHEA:22584]
  Fe-coproporphyrin III + 2 H(+) = coproporphyrin III + Fe(2+) [RHEA:49572]
